5-phospho-alpha-D-ribose 1-diphosphate biosynthesis in Microbacterium lacticum

Class: Metabolic intermediate biosynthesis. Proteins placed by automatic annotation (unreviewed entries).

Sub-pathway: 5-phospho-alpha-D-ribose 1-diphosphate from D-ribose 5-phosphate (route I)
Step 1 of 1: ribose-phosphate diphosphokinase (EC 2.7.6.1). Genes: prs (FHX68_1086, A0A4Y3UN28)
  D-ribose 5-phosphate + ATP = 5-phospho-alpha-D-ribose 1-diphosphate + AMP + H(+) [RHEA:15609]
